Pathway: Alanine, aspartate and glutamate metabolism - Mucilaginibacter jinjuensis
KEGG pathway mjj00250
Organism: Mucilaginibacter jinjuensis (Prokaryotes > Bacteria > Bacteroidota > Mucilaginibacter)
Projected from a reference pathway through KEGG orthologs, so not all of it need apply to this organism.
Class: Metabolism > Amino acid metabolism

## Reactions
L-Glutamate <=> Ammonia + 2-Oxoglutarate. L-Glutamate + NAD+ + H2O <=> 2-Oxoglutarate + Ammonia + NADH + H+ (R00243, EC 1.4.1.3). Catalysed by glutamate dehydrogenase (NAD(P)+): PQO05_18690.
L-Glutamate <=> Ammonia + 2-Oxoglutarate. L-Glutamate + NADP+ + H2O <=> 2-Oxoglutarate + Ammonia + NADPH + H+ (R00248, EC 1.4.1.13, 1.4.1.3). Catalysed by glutamate dehydrogenase (NAD(P)+): PQO05_18690; glutamate synthase (NADPH) large chain: gltB (PQO05_11970); glutamate synthase (NADPH) small chain: PQO05_11975.
L-Glutamine + 2-Oxoglutarate => L-Glutamate. 2 L-Glutamate + NADP+ <=> L-Glutamine + 2-Oxoglutarate + NADPH + H+ (R00114, EC 1.4.1.13). Catalysed by glutamate synthase (NADPH) large chain: gltB; glutamate synthase (NADPH) small chain: PQO05_11975.
L-Glutamate => L-Glutamine. ATP + L-Glutamate + Ammonia <=> ADP + Orthophosphate + L-Glutamine (R00253, EC 6.3.1.2). Catalysed by glutamine synthetase: PQO05_17325, PQO05_19150, PQO05_24480.
L-Glutamine => Ammonia + L-Glutamate. L-Glutamine + H2O <=> L-Glutamate + Ammonia (R00256, EC 3.5.1.2, 6.3.5.5). Catalysed by glutaminase: glsA (PQO05_11010); carbamoyl-phosphate synthase large subunit: carB (PQO05_01575); carbamoyl-phosphate synthase small subunit: carA (PQO05_04170); phosphoribosylformylglycinamidine synthase subunit PurQ / glutaminase: purQ (PQO05_02570).
L-Glutamine => Carbamoyl phosphate. 2 ATP + L-Glutamine + HCO3- + H2O <=> 2 ADP + Orthophosphate + L-Glutamate + Carbamoyl phosphate (R00575, EC 6.3.5.5). Catalysed by carbamoyl-phosphate synthase large subunit: carB; carbamoyl-phosphate synthase small subunit: carA.
2-Oxoglutaramate => 2-Oxoglutarate. 2-Oxoglutaramate + H2O <=> 2-Oxoglutarate + Ammonia (R00269, EC 3.5.1.3). Catalysed by omega-amidase: PQO05_15460.
L-Glutamine => D-Glucosamine 6-phosphate. L-Glutamine + D-Fructose 6-phosphate <=> L-Glutamate + D-Glucosamine 6-phosphate (R00768, EC 2.6.1.16). Catalysed by glutamine---fructose-6-phosphate transaminase (isomerizing): glmS (PQO05_01615).
L-Glutamine => 5-Phosphoribosylamine. 5-Phosphoribosylamine + Diphosphate + L-Glutamate <=> L-Glutamine + 5-Phospho-alpha-D-ribose 1-diphosphate + H2O (R01072, EC 2.4.2.14). Catalysed by amidophosphoribosyltransferase: PQO05_08445.
(S)-1-Pyrroline-5-carboxylate <=> L-Glutamate. (S)-1-Pyrroline-5-carboxylate + NAD+ + 2 H2O <=> L-Glutamate + NADH + H+ (R00707, EC 1.2.1.88). Catalysed by 1-pyrroline-5-carboxylate dehydrogenase: pruA (PQO05_03805).
(S)-1-Pyrroline-5-carboxylate <=> L-Glutamate. (S)-1-Pyrroline-5-carboxylate + NADP+ + 2 H2O <=> L-Glutamate + NADPH + H+ (R00708, EC 1.2.1.88). Catalysed by 1-pyrroline-5-carboxylate dehydrogenase: pruA.
Pyruvate => L-Alanine. L-Alanine + NAD+ + H2O <=> Pyruvate + Ammonia + NADH + H+ (R00396, EC 1.4.1.1). Catalysed by alanine dehydrogenase: PQO05_00360.
2-Oxosuccinamate => Oxaloacetate. 2-Oxosuccinamate + H2O <=> Oxaloacetate + Ammonia (R00348, EC 3.5.1.3). Catalysed by omega-amidase: PQO05_15460.
L-Aspartate <=> Oxaloacetate. L-Aspartate + 2-Oxoglutarate <=> Oxaloacetate + L-Glutamate (R00355, EC 2.6.1.1). Catalysed by aspartate aminotransferase: PQO05_15085, PQO05_19890.
L-Aspartate => Oxaloacetate. L-Aspartate + H2O + Oxygen <=> Oxaloacetate + Ammonia + Hydrogen peroxide (R00357, EC 1.4.3.16). Catalysed by L-aspartate oxidase: nadB (PQO05_26700).
L-Asparagine => L-Aspartate. L-Asparagine + H2O <=> L-Aspartate + Ammonia (R00485, EC 3.5.1.1). Catalysed by L-asparaginase: PQO05_23925.
L-Aspartate <=> L-Asparagine. ATP + L-Aspartate + L-Glutamine + H2O <=> AMP + Diphosphate + L-Asparagine + L-Glutamate (R00578, EC 6.3.5.4). Catalysed by asparagine synthase (glutamine-hydrolysing): asnB (PQO05_24360).
L-Aspartate => N6-(1,2-Dicarboxyethyl)-AMP. GTP + IMP + L-Aspartate <=> GDP + Orthophosphate + N6-(1,2-Dicarboxyethyl)-AMP (R01135, EC 6.3.4.4). Catalysed by adenylosuccinate synthase: PQO05_08525.
N6-(1,2-Dicarboxyethyl)-AMP => Fumarate. N6-(1,2-Dicarboxyethyl)-AMP <=> Fumarate + AMP (R01083, EC 4.3.2.2). Catalysed by adenylosuccinate lyase: purB (PQO05_16230).
L-Aspartate => N-Carbamoyl-L-aspartate. Carbamoyl phosphate + L-Aspartate <=> Orthophosphate + N-Carbamoyl-L-aspartate (R01397, EC 2.1.3.2). Catalysed by aspartate carbamoyltransferase catalytic subunit: PQO05_20895.
L-Aspartate => N-(L-Arginino)succinate. ATP + L-Citrulline + L-Aspartate <=> AMP + Diphosphate + N-(L-Arginino)succinate (R01954, EC 6.3.4.5). Catalysed by argininosuccinate synthase: argG (PQO05_16060).
N-(L-Arginino)succinate => Fumarate. N-(L-Arginino)succinate <=> Fumarate + L-Arginine (R01086, EC 4.3.2.1). Catalysed by argininosuccinate lyase: argH (PQO05_21035).
